Redox homeostasis > thiol-based redox regulation > thioredoxin activities > atypical thioredoxin (ACHT)
Triticum turgidum, MapMan bin assignment (PLAZA 5.0)

Identifier: 10.4.3.5
Parent bin: Redox homeostasis > thiol-based redox regulation > thioredoxin activities

Genes assigned to this bin (3):
- TRITD2Bv1G034490
- TRITD4Av1G066840
- TRITD4Bv1G108950
